One subsystem of Path2Models BMID000000141163, a genome-scale metabolic model of Serratia plymuthica (strain AS9): 4 reactions and 3 genes.
The model assigns no subsystems; reactions are grouped by the KEGG pathway of their KEGG reaction, so a group may be only a fragment of its pathway. Arrows are two-way because the pipeline did not curate directions.

1. dienelactone hydrolase, EC 3.1.1.45
   H2O + 3-Chloro-2-methyldienelactone <=> H(+) + 3-chloro-2-methyl-maleylacetate  (intracellular)
   Genes: SERAS9_RS01005 [SerAS9_0199]

2. dienelactone hydrolase, EC 3.1.1.-, 3.1.1.45
   H2O + 2-chloro-5-methyl-dienelactone <=> H(+) + 2-chloro-5-methyl-maleylacetate  (intracellular)
   Genes: SERAS9_RS01005 [SerAS9_0199]

3. Toluene,NADPH:oxogen oxidoreductase (3-hydroxylating), EC 1.14.13.-
   H2O + 3-phenylphenol + NADP(+) <=> H(+) + dioxygen + NADPH + toluene  (intracellular)
   Genes: tolQ [SerAS9_1249]

4. toluene,NADH:oxygen oxidoreductase (1,2-hydroxylating), EC 1.14.12.11
   H(+) + NADH(2-) + dioxygen + toluene <=> toluene-cis-1,2-dihydrodiol + NAD(+)  (intracellular)
   Genes: SERAS9_RS20860 [SerAS9_4175]

Genes: SERAS9_RS20860, SERAS9_RS01005, tolQ

Subsystem: Toluene degradation